Upstream protein: F1LQF2
Organism: Rattus norvegicus (translated from human by orthology)
Modification: phosphorylation
Evidence: text mining, prediction, high-throughput screens or automatic expansion of pathway diagrams; not curated as such by hand; the effect may be indirect

Proteins and sites reported downstream:
Akt1: Ser473 [REACH; PMID 33193435]